Gut microbiome atlas model msp_0441: Aminoacyl-tRNA biosynthesis
Organism: unclassified Roseburia (metagenomic species pangenome msp_0441)
18 reactions.
The model file names no subsystems; reactions are grouped by the subsystem or pathway that their identifiers have in BiGG, VMH, KEGG or MetaCyc, so a group may be only a fragment of its pathway.

- ATP + H+ + L-Tyrosine + tRNA(Tyr) → PPi + AMP + L-Tyrosyl-tRNA(Tyr) in the cytosol. L-Tyrosine:tRNA(Tyr) ligase (AMP-forming) (EC 6.1.1.1), no gene assigned.
- ATP + L-Alanine + H+ + tRNA(Ala) → PPi + AMP + L-Alanyl-tRNA in the cytosol. L-Alanine:tRNA(Ala) ligase (AMP-forming) (EC 6.1.1.7), no gene assigned.
- ATP + L-Arginine + H+ + tRNA(Arg) → PPi + AMP + L-Arginyl-tRNA in the cytosol. L-Arginine:tRNA(Arg) ligase (AMP-forming) (EC 6.1.1.19), no gene assigned.
- ATP + H+ + L-Asparagine + tRNA(Asn) → PPi + AMP + Asn-tRNA(Asn) in the cytosol. L-Asparagine:tRNA(Asn) ligase (AMP-forming) (EC 6.1.1.22), no gene assigned.
- ATP + H+ + L-Cysteine + tRNA(Cys) → PPi + AMP + L-Cysteinyl-tRNA(Cys) in the cytosol. L-Cysteine:tRNA(Cys) ligase (AMP-forming) (EC 6.1.1.16), no gene assigned.
- ATP + L-Glutamine + H+ + tRNA(Gln) → PPi + AMP + Gln-tRNA(Gln) in the cytosol. L-Glutamine:tRNA(Gln) ligase (AMP-forming) (EC 6.1.1.18), no gene assigned.
- ATP + Glycine + H+ + tRNA(Gly) → PPi + AMP + Glycyl-tRNA(Gly) in the cytosol. Glycine:tRNA(Gly) ligase (AMP-forming) (EC 6.1.1.14), no gene assigned.
- ATP + H+ + L-Histidine + tRNA(His) → PPi + AMP + L-Histidyl-tRNA(His) in the cytosol. L-Histidine:tRNA(His) ligase (AMP-forming) (EC 6.1.1.21), no gene assigned.
- ATP + H+ + L-Isoleucine + tRNA(Ile) → PPi + AMP + L-Isoleucyl-tRNA(Ile) in the cytosol. L-Isoleucine:tRNA(Ile) ligase (AMP-forming) (EC 6.1.1.5), no gene assigned.
- ATP + H+ + L-Leucine + tRNA(Leu) → PPi + AMP + L-Leucyl-tRNA in the cytosol. L-Leucine:tRNA(Leu) ligase (AMP-forming) (EC 6.1.1.4), no gene assigned.
- ATP + L-Methionine + H+ + tRNA(Met) → PPi + AMP + L-Methionyl-tRNA in the cytosol. L-Methionine:tRNAMet ligase (AMP-forming) (EC 6.1.1.10), no gene assigned.
- ATP + L-Phenylalanine + H+ + tRNA(Phe) → PPi + AMP + L-Phenylalanyl-tRNA(Phe) in the cytosol. L-Phenylalanine:tRNA(Ala) ligase (AMP-forming) (EC 6.1.1.20), no gene assigned.
- ATP + H+ + L-Proline + tRNA(Pro) → PPi + AMP + L-Prolyl-tRNA(Pro) in the cytosol. L-Proline:tRNA(Pro) ligase (AMP-forming) (EC 6.1.1.15), no gene assigned.
- ATP + L-Serine + tRNA(Ser) → PPi + AMP + L-Seryl-tRNA(Ser) in the cytosol. L-Serine:tRNA(Ser) ligase (AMP-forming) (EC 6.1.1.11), no gene assigned.
- ATP + L-Threonine + tRNA(Thr) → PPi + AMP + L-Threonyl-tRNA(Thr) in the cytosol. L-Threonine:tRNA(Thr) ligase (AMP-forming) (EC 6.1.1.3), no gene assigned.
- ATP + L-Tryptophan + H+ + tRNA(Trp) → PPi + AMP + L-Tryptophanyl-tRNA(Trp) in the cytosol. L-Tryptophan -tRNA(Trp) ligase (AMP-forming) (EC 6.1.1.2), no gene assigned.
- ATP + H+ + L-Valine + tRNA(Val) → PPi + AMP + L-Valyl-tRNA(Val) in the cytosol. L-Valine:tRNAVal ligase (AMP-forming) (EC 6.1.1.9), no gene assigned.
- ATP + L-Aspartate + H+ + tRNA(Asp) → PPi + AMP + L-Aspartyl-tRNA(Asp) in the cytosol. L-Aspartate:tRNA(Asp) ligase (AMP-forming) (EC 6.1.1.12, 6.1.1.23), no gene assigned.